EMBL GEMs Marinilactibacillus psychrotolerans DSM 19582: TCA cycle
Organism: Marinilactibacillus psychrotolerans DSM 19582
3 reactions and 2 genes.
The model file names no subsystems; reactions are grouped by the subsystem or pathway that their identifiers have in BiGG, VMH, KEGG or MetaCyc, so a group may be only a fragment of its pathway.

1. Pyruvate carboxylase (PC), EC 6.4.1.1
   ATP + Bicarbonate + Pyruvate → ADP + H+ + Oxaloacetate + Phosphate  (cytosol)
   Genes: MPS01_RS00635 [WP_091760005_1]

2. Pyruvate dehydrogenase (dihydrolipoamide dehydrogenase) reversible (PDHcr), EC 1.8.1.4
   NAD+ + Dihydrolipoamide → H+ + NADH + Lipoamide  (cytosol)
   Genes: lpdA [WP_087058872_1]

3. Oxoglutarate dehydrogenase (lipoamide) (AKGDa), EC 1.2.4.2
   2-Oxoglutarate + H+ + Lipoamide ⇌ CO2 + S Succinyldihydrolipoamide  (cytosol)